# Nucleotide metabolism > deoxynucleotides > biosynthesis > ribonucleoside-diphosphate reductase heterodimer

Organism: Dioscorea dumetorum
Source: MapMan bin assignment (PLAZA 5.0)

Nucleotide metabolism > deoxynucleotides > biosynthesis > ribonucleoside-diphosphate reductase heterodimer > large subunit (2):
- DDU295G0006
- DDU512G0159

Nucleotide metabolism > deoxynucleotides > biosynthesis > ribonucleoside-diphosphate reductase heterodimer > small subunit (3):
- DDU030G0001
- DDU049G0193
- DDU486G0116

Identifier: 6.3.1.1
Parent bin: Nucleotide metabolism > deoxynucleotides > biosynthesis
Child terms with annotated genes: Nucleotide metabolism > deoxynucleotides > biosynthesis > ribonucleoside-diphosphate reductase heterodimer > large subunit (2); Nucleotide metabolism > deoxynucleotides > biosynthesis > ribonucleoside-diphosphate reductase heterodimer > small subunit (3)
